One subsystem of Path2Models BMID000000141470, a genome-scale metabolic model of Gibberella zeae (strain PH-1 / ATCC MYA-4620 / FGSC 9075 / NRRL 31084): 18 reactions and 19 genes.
The model assigns no subsystems; reactions are grouped by the KEGG pathway of their KEGG reaction, so a group may be only a fragment of its pathway. Arrows are two-way because the pipeline did not curate directions.

1. acetyl-CoA:acetoacetyl-CoA C-acetyltransferase (thioester-hydrolysing, carboxymethyl-forming), EC 2.3.3.10, 4.1.3.5
   H(+) + CoA + (3S)-3-hydroxy-3-methylglutaryl-CoA(5-) ⇌ acetoacetyl-CoA(4-) + H2O + acetyl-CoA(4-)  (intracellular)
   Genes: FG09266_1

2. Acetyl-CoA:acetyl-CoA C-acetyltransferase, EC 2.3.1.16, 2.3.1.9
   CoA + acetoacetyl-CoA(4-) ⇌ 2 acetyl-CoA(4-)  (intracellular)
   Genes: FG05087_1 or FG09321_1

3. (R)-Mevalonate:NADP+ oxidoreductase (CoA acylating), EC 1.1.1.34
   2 H(+) + (3S)-3-hydroxy-3-methylglutaryl-CoA(5-) + 2 NADPH ⇌ CoA + (R)-mevalonate + 2 NADP(+)  (intracellular)
   Genes: FG09197_1

4. ATP:(R)-mevalonate 5-phosphotransferase, EC 2.7.1.36
   H(+) + (R)-5-phosphonatomevalonate(3-) + ADP ⇌ ATP + (R)-mevalonate  (intracellular)
   Genes: FG05912_1

5. (R)-Mevalonate:NAD+ oxidoreductase (CoA-acetylating), EC 1.1.1.88
   2 H(+) + 2 NADH(2-) + (3S)-3-hydroxy-3-methylglutaryl-CoA(5-) ⇌ CoA + (R)-mevalonate + 2 NAD(+)  (intracellular)
   Genes: FG09197_1

6. Isopentenyl-diphosphate delta3-delta2-isomerase, EC 5.3.3.2
   Dimethylallyl diphosphate ⇌ Isopentenyl diphosphate  (intracellular)
   Genes: FG09722_1

7. ATP:(R)-5-diphosphomevalonate carboxy-lyase (adding ATP; isopentenyl-diphosphate-forming), EC 4.1.1.33
   H(+) + CO(2) + ADP + Isopentenyl diphosphate + phosphate ⇌ ATP + (R)-Mevalonate-5-diphosphate  (intracellular)
   Genes: FG10424_1

8. ATP:(R)-5-phosphomevalonate phosphotransferase, EC 2.7.4.2
   (R)-Mevalonate-5-diphosphate + ADP ⇌ H(+) + ATP + (R)-5-phosphonatomevalonate(3-)  (intracellular)
   Genes: FG09764_1

9. GPPSYN-RXN, EC 2.5.1.1, 2.5.1.10, 2.5.1.29
   Dimethylallyl diphosphate + Isopentenyl diphosphate ⇌ Geranyl diphosphate + diphosphate(3-)  (intracellular)
   Genes: FG04591_1 or FG06784_1 or FG10097_1

10. Geranyl-diphosphate:isopentenyl-diphosphate geranyltrans-transferase, EC 2.5.1.1, 2.5.1.10, 2.5.1.29
   Geranyl diphosphate + Isopentenyl diphosphate ⇌ diphosphate(3-) + Farnesyl diphosphate  (intracellular)
   Genes: FG04591_1 or FG06784_1 or FG10097_1

11. trans,trans-Farnesyl-diphosphate:isopentenyl-diphosphate farnesyltranstransferase, EC 2.5.1.29
   Farnesyl diphosphate + Isopentenyl diphosphate ⇌ diphosphate(3-) + Geranylgeranyl diphosphate  (intracellular)
   Genes: FG04591_1 or FG10097_1

12. geranylgeranyl-diphosphate:isopentenyl-diphosphate transferase (adding 2 isopentenyl units), EC 2.5.1.82
   Geranylgeranyl diphosphate + 2 Isopentenyl diphosphate ⇌ all-trans-Hexaprenyl diphosphate + 2 diphosphate(3-)  (intracellular)
   Genes: FG10933_1

13. (2E,6E)-farnesyl-diphosphate:isopentenyl-diphosphate farnesyltranstransferase (adding 3 isopentenyl units), EC 2.5.1.83
   Farnesyl diphosphate + 3 Isopentenyl diphosphate ⇌ all-trans-Hexaprenyl diphosphate + 3 diphosphate(3-)  (intracellular)
   Genes: FG10933_1

14. (2E,6E)-farnesyl-diphosphate:isopentenyl-diphosphate cistransferase (adding 10-55 isopentenyl units), EC 2.5.1.87
   Farnesyl diphosphate + Isopentenyl diphosphate ⇌ diphosphate(3-) + Dehydrodolichol diphosphate  (intracellular)
   Genes: FG00298_1

15. farnesyl-diphosphate:protein-cysteine farnesyltransferase, EC 2.5.1.58
   Farnesyl diphosphate + Protein-cysteine ⇌ diphosphate(3-) + S-Farnesyl protein  (intracellular)
   Genes: FG05911_1 or FG08771_1

16. CAAX protease, EC 3.4.22.-, 3.4.24.84
   H2O + S-Farnesyl protein ⇌ a peptide + Protein C-terminal S-farnesyl-L-cysteine  (intracellular)
   Genes: FG02597_1 or FG05901_1

17. S-Adenosyl-L-methionine:protein-C-terminal-S-farnesyl-L-cysteine O-methyltransferase, EC 2.1.1.100
   S-adenosyl-L-homocysteine + Protein C-terminal S-farnesyl-L-cysteine methyl ester ⇌ S-adenosyl-L-methionine + Protein C-terminal S-farnesyl-L-cysteine  (intracellular)
   Genes: FG06689_1

18. S-(2E,6E)-farnesyl-L-cysteine oxidase, EC 1.8.3.5, 1.8.3.6
   H2O + dioxygen + S-(2E,6E)-farnesyl-L-cysteine ⇌ (2E,6E)-farnesal + hydrogen peroxide + L-cysteine zwitterion  (intracellular)
   Genes: FG06053_1

Subsystem: Terpenoid backbone biosynthesis